Organism: Clostridium drakei. Proteins placed by automatic annotation (unreviewed entries).

Sub-pathway: D-glyceraldehyde 3-phosphate and glycerone phosphate from D-tagatose 6-phosphate
Step 1 of 2: tagatose-6-phosphate kinase (EC 2.7.1.144). Genes: B9W14_06785 (A0A2U8DN94), B9W14_08895 (A0A2U8DPH5)
  D-tagatofuranose 6-phosphate + ATP = D-tagatofuranose 1,6-bisphosphate + ADP + H(+) [RHEA:12420]

Pathway: D-tagatose 6-phosphate degradation (carbohydrate metabolism) in Clostridium drakei.
